# Vesicle trafficking > post-Golgi trafficking > clathrin coated vesicle (CCV) machinery > AP-1 trans-Golgi network cargo adaptor complex

Organism: Oryza sativa ssp. japonica
Source: MapMan bin assignment (PLAZA 5.0)

Vesicle trafficking > post-Golgi trafficking > clathrin coated vesicle (CCV) machinery > AP-1 trans-Golgi network cargo adaptor complex > large subunit gamma (AP1G) (2):
- LOC4331060 (AP-1 complex subunit gamma-2)
- LOC4340249 (AP-1 complex subunit gamma-2)

Vesicle trafficking > post-Golgi trafficking > clathrin coated vesicle (CCV) machinery > AP-1 trans-Golgi network cargo adaptor complex > large subunit beta (AP1/2B) (1):
LOC4332864

Vesicle trafficking > post-Golgi trafficking > clathrin coated vesicle (CCV) machinery > AP-1 trans-Golgi network cargo adaptor complex > medium subunit mu (AP1M) (2):
LOC4324247, LOC4339486

Vesicle trafficking > post-Golgi trafficking > clathrin coated vesicle (CCV) machinery > AP-1 trans-Golgi network cargo adaptor complex > small subunit sigma (AP1S) (2):
- LOC4334331 (AP-1 complex subunit sigma-1)
- LOC4334539 (AP-1 complex subunit sigma-1)

Identifier: 22.3.1.2
Parent bin: Vesicle trafficking > post-Golgi trafficking > clathrin coated vesicle (CCV) machinery
Child terms with annotated genes: Vesicle trafficking > post-Golgi trafficking > clathrin coated vesicle (CCV) machinery > AP-1 trans-Golgi network cargo adaptor complex > large subunit gamma (AP1G) (2); Vesicle trafficking > post-Golgi trafficking > clathrin coated vesicle (CCV) machinery > AP-1 trans-Golgi network cargo adaptor complex > large subunit beta (AP1/2B) (1); Vesicle trafficking > post-Golgi trafficking > clathrin coated vesicle (CCV) machinery > AP-1 trans-Golgi network cargo adaptor complex > medium subunit mu (AP1M) (2); Vesicle trafficking > post-Golgi trafficking > clathrin coated vesicle (CCV) machinery > AP-1 trans-Golgi network cargo adaptor complex > small subunit sigma (AP1S) (2)
